Organism: Parendozoicomonas haliclonae. Proteins placed by automatic annotation (unreviewed entries).

Member: glucuronate isomerase (EC 5.3.1.12). Genes: uxaC (EHSB41UT_01057, A0A1X7AGU3)
  D-glucuronate = D-fructuronate [RHEA:13049]
  aldehydo-D-galacturonate = keto-D-tagaturonate [RHEA:27702]
Member: mannonate dehydratase (EC 4.2.1.8). Genes: uxuA (EHSB41UT_01058, A0A1X7AGV3)
  D-mannonate = 2-dehydro-3-deoxy-D-gluconate + H2O [RHEA:20097]

Pathway: pentose and glucuronate interconversion (carbohydrate metabolism) in Parendozoicomonas haliclonae.
